Guanine degradation in Dimargaris cristalligena

Class: Purine metabolism. Proteins placed by automatic annotation (unreviewed entries).

Other members. Genes: BJ085DRAFT_16213 (A0A4P9ZRX8)
